# Kpnb1
Organism: Rattus norvegicus (translated from human by orthology)
Evidence: text mining, prediction, high-throughput screens or automatic expansion of pathway diagrams; not curated as such by hand
Identifier: F2Z3Q8

Text-mined or predicted regulation:
1. Esr1 regulates transcription of Kpnb1 [HTRIdb, PAZAR, DoRothEA confidence D; PMID 18414489]
2. Transcription factors without a cited paper, each regulates transcription of Kpnb1: A0A8I5ZMQ8, Hnf4a [ENCODE-distal, PAZAR, DoRothEA confidence D]; A0A8I5ZPH2, Cebpz, Etv1, Foxp1, Hbp1, Smad5, Sp2 [ReMap, DoRothEA confidence D]; A6KC47, Egr1, Ets1 [PAZAR, ReMap, DoRothEA confidence B]; Cebpb, Chd2, E2f6, Ep300, Fosl2, Hnf4g, Jund, Rad21 [ENCODE-distal]; Fos, Foxa1, Gata3, Spi1 [PAZAR, DoRothEA confidence D]; Nfya, Nfyb [ENCODE-proximal, ReMap, DoRothEA confidence D]; Nr3c1 [ENCODE-proximal]; Rara [HOCOMOCO, ReMap, DoRothEA confidence C]; Sp1 [ENCODE-distal, ENCODE-proximal]; Tfdp1 [HOCOMOCO, JASPAR, ReMap, DoRothEA confidence C]